# Alanine, aspartate and glutamate metabolism - Lysobacter enzymogenes M497-1
KEGG pathway lem00250
Organism: Lysobacter enzymogenes M497-1 (Prokaryotes > Bacteria > other Gammaproteobacteria > Lysobacter)
The steps and any description are KEGG's general ones. This genome's genes are matched to them by orthology.
Class: Metabolism > Amino acid metabolism

Reactions
- 4-Aminobutanoate <=> Succinate semialdehyde. 4-Aminobutanoate + 2-Oxoglutarate <=> Succinate semialdehyde + L-Glutamate (R01648, EC 2.6.1.19). Catalysed by 4-aminobutyrate aminotransferase / (S)-3-amino-2-methylpropionate transaminase / 5-aminovalerate transaminase: LEN_0212.
- L-Glutamate <=> Ammonia + 2-Oxoglutarate. L-Glutamate + NAD+ + H2O <=> 2-Oxoglutarate + Ammonia + NADH + H+ (R00243, EC 1.4.1.2). Catalysed by glutamate dehydrogenase: gdhA (LEN_2338).
- L-Glutamate <=> Ammonia + 2-Oxoglutarate. L-Glutamate + NADP+ + H2O <=> 2-Oxoglutarate + Ammonia + NADPH + H+ (R00248, EC 1.4.1.13). Catalysed by glutamate synthase (NADPH) large chain: gltB (LEN_0293); glutamate synthase (NADPH) small chain: gltD (LEN_0292).
- L-Glutamine + 2-Oxoglutarate => L-Glutamate. 2 L-Glutamate + NADP+ <=> L-Glutamine + 2-Oxoglutarate + NADPH + H+ (R00114, EC 1.4.1.13). Catalysed by glutamate synthase (NADPH) large chain: gltB; glutamate synthase (NADPH) small chain: gltD.
- L-Glutamate => L-Glutamine. ATP + L-Glutamate + Ammonia <=> ADP + Orthophosphate + L-Glutamine (R00253, EC 6.3.1.2). Catalysed by glutamine synthetase: glnA (LEN_2141), LEN_4830.
- L-Glutamine => Ammonia + L-Glutamate. L-Glutamine + H2O <=> L-Glutamate + Ammonia (R00256, EC 6.3.5.5). Catalysed by carbamoyl-phosphate synthase large subunit: carB (LEN_2808); carbamoyl-phosphate synthase small subunit: carA (LEN_2810).
- L-Glutamine => Carbamoyl phosphate. 2 ATP + L-Glutamine + HCO3- + H2O <=> 2 ADP + Orthophosphate + L-Glutamate + Carbamoyl phosphate (R00575, EC 6.3.5.5). Catalysed by carbamoyl-phosphate synthase large subunit: carB; carbamoyl-phosphate synthase small subunit: carA.
- 2-Oxoglutaramate => 2-Oxoglutarate. 2-Oxoglutaramate + H2O <=> 2-Oxoglutarate + Ammonia (R00269, EC 3.5.1.3). Catalysed by omega-amidase: LEN_2235.
- L-Glutamine => D-Glucosamine 6-phosphate. L-Glutamine + D-Fructose 6-phosphate <=> L-Glutamate + D-Glucosamine 6-phosphate (R00768, EC 2.6.1.16). Catalysed by glutamine---fructose-6-phosphate transaminase (isomerizing): LEN_0125, glmS (LEN_2796), LEN_4243.
- L-Glutamine => 5-Phosphoribosylamine. 5-Phosphoribosylamine + Diphosphate + L-Glutamate <=> L-Glutamine + 5-Phospho-alpha-D-ribose 1-diphosphate + H2O (R01072, EC 2.4.2.14). Catalysed by amidophosphoribosyltransferase: purF (LEN_3604).
- (S)-1-Pyrroline-5-carboxylate <=> L-Glutamate. (S)-1-Pyrroline-5-carboxylate + NAD+ + 2 H2O <=> L-Glutamate + NADH + H+ (R00707, EC 1.2.1.88). Catalysed by RHH-type transcriptional regulator, proline utilization regulon repressor / proline dehydrogenase / delta 1-pyrroline-5-carboxylate dehydrogenase: LEN_4660.
- (S)-1-Pyrroline-5-carboxylate <=> L-Glutamate. (S)-1-Pyrroline-5-carboxylate + NADP+ + 2 H2O <=> L-Glutamate + NADPH + H+ (R00708, EC 1.2.1.88). Catalysed by RHH-type transcriptional regulator, proline utilization regulon repressor / proline dehydrogenase / delta 1-pyrroline-5-carboxylate dehydrogenase: LEN_4660.
- L-Alanine <=> Pyruvate. L-Alanine + 2-Oxoglutarate <=> Pyruvate + L-Glutamate (R00258, EC 2.6.1.2). Catalysed by alanine-synthesizing transaminase: aspB (LEN_0493).
- Pyruvate => L-Alanine. L-Alanine + NAD+ + H2O <=> Pyruvate + Ammonia + NADH + H+ (R00396, EC 1.4.1.1). Catalysed by alanine dehydrogenase: ald (LEN_2731).
- 2-Oxosuccinamate => Oxaloacetate. 2-Oxosuccinamate + H2O <=> Oxaloacetate + Ammonia (R00348, EC 3.5.1.3). Catalysed by omega-amidase: LEN_2235.
- L-Aspartate <=> Oxaloacetate. L-Aspartate + 2-Oxoglutarate <=> Oxaloacetate + L-Glutamate (R00355, EC 2.6.1.1). Catalysed by aspartate aminotransferase: aspC (LEN_1390).
- L-Asparagine => L-Aspartate. L-Asparagine + H2O <=> L-Aspartate + Ammonia (R00485, EC 3.5.1.1). Catalysed by L-asparaginase: aspG (LEN_1312); L-asparaginase / beta-aspartyl-peptidase: LEN_0398.
- L-Aspartate <=> D-Aspartate (R00491, EC 5.1.1.13). Catalysed by aspartate racemase: LEN_3866.
- L-Aspartate <=> L-Asparagine. ATP + L-Aspartate + L-Glutamine + H2O <=> AMP + Diphosphate + L-Asparagine + L-Glutamate (R00578, EC 6.3.5.4). Catalysed by asparagine synthase (glutamine-hydrolysing): LEN_1759, LEN_1987, LEN_3187.
- L-Aspartate => N6-(1,2-Dicarboxyethyl)-AMP. GTP + IMP + L-Aspartate <=> GDP + Orthophosphate + N6-(1,2-Dicarboxyethyl)-AMP (R01135, EC 6.3.4.4). Catalysed by adenylosuccinate synthase: purA (LEN_3443).
- N6-(1,2-Dicarboxyethyl)-AMP => Fumarate. N6-(1,2-Dicarboxyethyl)-AMP <=> Fumarate + AMP (R01083, EC 4.3.2.2). Catalysed by adenylosuccinate lyase: LEN_2309.
- L-Aspartate => N-Carbamoyl-L-aspartate. Carbamoyl phosphate + L-Aspartate <=> Orthophosphate + N-Carbamoyl-L-aspartate (R01397, EC 2.1.3.2). Catalysed by aspartate carbamoyltransferase catalytic subunit: pyrB (LEN_3737).
- L-Aspartate => N-(L-Arginino)succinate. ATP + L-Citrulline + L-Aspartate <=> AMP + Diphosphate + N-(L-Arginino)succinate (R01954, EC 6.3.4.5). Catalysed by argininosuccinate synthase: argG (LEN_3147).
- N-(L-Arginino)succinate => Fumarate. N-(L-Arginino)succinate <=> Fumarate + L-Arginine (R01086, EC 4.3.2.1). Catalysed by argininosuccinate lyase: argH (LEN_3141).
